A KEGG organism pathway
Organism: Agrobacterium radiobacter (Prokaryotes > Bacteria > Alphaproteobacteria > Agrobacterium)
Derived from the reference map by orthology, which does not show that the pathway is active here.
Only part of this genome's gene assignments is listed here.

[Genes]
ligA (ACN9MK_08735): DNA ligase (NAD+) [K01972; EC 6.5.1.2]
dnaE (ACN9MK_04975): DNA polymerase III subunit alpha [K02337; EC 2.7.7.7]
dnaN (ACN9MK_14030): DNA polymerase III subunit beta [K02338; EC 2.7.7.7]
mutS (ACN9MK_00105): DNA mismatch repair protein MutS [K03555]
mutL (ACN9MK_01675): DNA mismatch repair protein MutL [K03572]
xseA (ACN9MK_13870): exodeoxyribonuclease VII large subunit [K03601; EC 3.1.11.6]
recJ (ACN9MK_06315): single-stranded-DNA-specific exonuclease [K07462; EC 3.1.-.-]

Name of this pathway: Mismatch repair - Agrobacterium radiobacter
KEGG pathway arai03430
Class: Genetic Information Processing > Replication and repair
